ADP-L-glycero-beta-D-manno-heptose biosynthesis in Orrella dioscoreae

Class: Nucleotide-sugar biosynthesis. Proteins placed by automatic annotation (unreviewed entries).

Sub-pathway: ADP-L-glycero-beta-D-manno-heptose from D-glycero-beta-D-manno-heptose 7-phosphate
Step 4 of 4: ADP-glyceromanno-heptose 6-epimerase (EC 5.1.3.20). Genes: hldD (ODI_R1528, A0A1C3K853)
  ADP-D-glycero-beta-D-manno-heptose = ADP-L-glycero-beta-D-manno-heptose [RHEA:17577]
